Wybutosine-tRNA(Phe) biosynthesis in Fusarium denticulatum

Class: tRNA modification. Proteins placed by automatic annotation (unreviewed entries).

Member: tRNA 4-demethylwyosine synthase (AdoMet-dependent) (EC 4.1.3.44). Genes: FDENT_8261 (A0A8H5TZG2)
  N(1)-methylguanosine(37) in tRNA(Phe) + pyruvate + S-adenosyl-L-methionine = 4-demethylwyosine(37) in tRNA(Phe) + 5'-deoxyadenosine + L-methionine + CO2 + H2O [RHEA:36347]
Member: tRNA(Phe) (4-demethylwyosine(37)-C(7)) aminocarboxypropyltransferase (EC 2.5.1.114). Genes: FDENT_62 (A0A8H6CWP3)
  4-demethylwyosine(37) in tRNA(Phe) + S-adenosyl-L-methionine = 4-demethyl-7-[(3S)-3-amino-3-carboxypropyl]wyosine(37) in tRNA(Phe) + S-methyl-5'-thioadenosine + H(+) [RHEA:36355]
Member: tRNA(Phe) [7-(3-amino-3-carboxypropyl)wyosine(37)-O]-methyltransferase (EC 2.1.1.290); tRNA(Phe) {7-[3-amino-3-(methoxycarbonyl)propyl]wyosine(37)-N}-methoxycarbonyltransferase (EC 2.3.1.231). Genes: FDENT_11204 (A0A8H5TJK9)
  7-[(3S)-3-amino-3-carboxypropyl]wyosine(37) in tRNA(Phe) + S-adenosyl-L-methionine = 7-[(3S)-(3-amino-3-methoxycarbonyl)propyl]wyosine(37) in tRNA(Phe) + S-adenosyl-L-homocysteine [RHEA:36903]
  7-[(3S)-(3-amino-3-methoxycarbonyl)propyl]wyosine(37) in tRNA(Phe) + S-adenosyl-L-methionine + CO2 = wybutosine(37) in tRNA(Phe) + S-adenosyl-L-homocysteine + 2 H(+) [RHEA:37119]
